Clusters of the STRING functional association network
Organism: Martinezella rhizogenes
Each line gives the genes, then the name.

AQS60970.1, LivM, AQS60972.1, AQS60973.1, AQS60975.1, urtA, urtB, urtC, urtD, AQS60985.1, urtE, AQS60987.1, AQS63087.1, ureA, AQS60989.1, ureB, AQS60991.1, AQS60992.1, AQS60993.1, ureC, AQS60995.1, ureE, AQS63088.1, ureG, AQS61117.1, AQS61490.1, AQS62158.1, AQS63554.1, AQS63555.1, AQS63556.1, AQS63557.1, AQS65189.1, AQS63558.1, AQS65203.1, AQS65204.1, AQS63669.1, AQS63670.1, AQS63671.1, AQS64049.1, AQS64050.1, AQS64051.1, AQS64052.1, AQS64053.1 -> Mixed, incl. Branched-chain amino acid transport system / permease component, and Nickel cation binding
AQS60970.1, LivM, AQS60972.1, AQS60973.1, AQS60975.1, urtA, urtB, urtC, urtD, urtE, AQS61117.1, AQS61490.1, AQS62158.1, AQS63554.1, AQS63555.1, AQS63556.1, AQS63557.1, AQS65189.1, AQS63558.1, AQS65203.1, AQS65204.1, AQS63669.1, AQS63670.1, AQS63671.1, AQS64049.1, AQS64050.1, AQS64051.1, AQS64052.1, AQS64053.1 -> Mixed, incl. Branched-chain amino acid transport system / permease component, and Leucine binding
AQS60970.1, LivM, AQS60972.1, AQS60973.1, AQS60975.1, AQS61117.1, AQS61490.1, AQS62158.1, AQS63554.1, AQS63555.1, AQS63556.1, AQS63557.1, AQS65189.1, AQS63558.1, AQS65203.1, AQS65204.1, AQS63669.1, AQS63670.1, AQS63671.1, AQS64049.1, AQS64050.1, AQS64051.1, AQS64052.1, AQS64053.1 -> Mixed, incl. Branched-chain amino acid transport system / permease component, and Leucine binding
AQS60970.1, LivM, AQS60972.1, AQS60973.1, AQS60975.1, AQS61117.1, AQS61490.1, AQS62158.1, AQS65203.1, AQS65204.1, AQS63669.1, AQS63670.1, AQS63671.1, AQS64049.1, AQS64050.1, AQS64051.1, AQS64052.1, AQS64053.1 -> Mixed, incl. ABC transporter, permease, and Leucine-binding protein domain
AQS60970.1, LivM, AQS60972.1, AQS60973.1, AQS60975.1, AQS61117.1, AQS61490.1, AQS62158.1, AQS65203.1, AQS65204.1, AQS63669.1, AQS63670.1, AQS63671.1 -> Mixed, incl. Leucine binding, and Branched-chain amino acid transmembrane transporter activity
AQS60970.1, LivM, AQS60972.1, AQS60973.1, AQS60975.1, AQS61117.1, AQS61490.1, AQS62158.1 -> Mixed, incl. Periplasmic binding protein, and Branched-chain amino acid ATP-binding cassette transporter, C-terminal
AQS65203.1, AQS65204.1, AQS63669.1, AQS63670.1, AQS63671.1 -> Mixed, incl. Leu/Ile/Val-binding protein, and Branched-chain amino acid ATP-binding cassette transporter
AQS64049.1, AQS64050.1, AQS64051.1, AQS64052.1, AQS64053.1 -> Mixed, incl. Branched-chain amino acid ATP-binding cassette transporter, C-terminal, and Leucine-binding protein domain
AQS63555.1, AQS63556.1, AQS63557.1, AQS65189.1, AQS63558.1 -> Mixed, incl. Leucine binding, and Branched-chain amino acid transmembrane transporter activity
urtA, urtB, urtC, urtD, urtE -> Mixed, incl. Thylakoid, and High-affinity branched-chain amino acid transport system permease protein LivM-like
AQS63087.1, ureA, AQS60989.1, ureB, AQS60991.1, AQS60992.1, AQS60993.1, ureC, AQS60995.1, ureE, AQS63088.1, ureG -> Mixed, incl. Nickel cation binding, and Urease activity
ureA, ureB, ureC, ureE, AQS63088.1, ureG -> Nickel cation binding
AQS60989.1, AQS60991.1, AQS60992.1, AQS60993.1, AQS60995.1 -> Mixed, incl. Protein glycosylation, and Endomembrane system
AQS63106.1, AQS61086.1, AQS61087.1, AQS61088.1, AQS61090.1, AQS61091.1, SbmA, AQS61578.1, AQS61579.1, AQS64044.1, AQS65246.1, AQS65247.1, AQS64045.1, AQS64046.1, AQS64048.1, AQS65248.1, AQS64054.1 -> Mixed, incl. Synthesis and degradation of ketone bodies, and Luciferase-like domain
AQS61086.1, AQS61579.1, AQS64044.1, AQS65246.1, AQS65247.1, AQS64045.1, AQS64046.1, AQS64048.1, AQS65248.1, AQS64054.1 -> Mixed, incl. Synthesis and degradation of ketone bodies, and AraC-binding-like domain
AQS61086.1, AQS61579.1, AQS64045.1, AQS64046.1, AQS64048.1 -> Synthesis and degradation of ketone bodies, and Acetate metabolic process
AQS61087.1, AQS61088.1, AQS61090.1, AQS61091.1, SbmA -> Mixed, incl. Peptide transmembrane transporter activity, and Luciferase-like domain
AQS63121.1, AQS61208.1, AQS61209.1, AQS63276.1, AQS62390.1, B0909_14960, AQS63677.1, AQS64706.1, AQS64708.1, B0909_21145, AQS64736.1, AQS64737.1, AQS64738.1 -> Mostly uncharacterized, incl. Cyclic-guanylate-specific phosphodiesterase activity, and Alpha/beta hydrolase fold
AQS63121.1, AQS61208.1, AQS61209.1, AQS64706.1, AQS64708.1 -> Mixed, incl. Calcineurin-like phosphoesterase, and Phosphorelay signal transduction system
B0909_14960, AQS63677.1, B0909_21145, AQS64736.1, AQS64737.1, AQS64738.1 -> Mixed, incl. Cyclic-guanylate-specific phosphodiesterase activity, and Alpha/beta hydrolase fold
ispDF, ispH, xseB, dxs, AQS63313.1, AQS62586.1, AQS62894.1 -> Isoprene biosynthesis, and DNA catabolic process
AQS62773.1, AQS62774.1, AQS62775.1, AQS63346.1, ugpC, UgpE, AQS62854.1, AQS62855.1, AQS65195.1, AQS63638.1, AQS65196.1, ugpB, ugpA, ugpE, ugpC-2, AQS64216.1, AQS64217.1, AQS65270.1, AQS64218.1, AQS64345.1, AQS64346.1, AQS64347.1, AQS64685.1, AQS64686.1, AQS64687.1, AQS64688.1, AQS64690.1, AQS64851.1, AQS64852.1, AQS65347.1, UgpC-6, AQS64899.1, AQS64900.1, AQS64901.1, AQS64902.1, AQS64946.1, AQS64947.1, AQS64948.1, AQS64949.1, AQS64994.1, AQS64995.1, AQS64996.1, AQS64997.1, ugpC-5, AQS65012.1, AQS65013.1, AQS65014.1, AQS65369.1, AQS65015.1, UgpC-8, AQS65033.1, AQS65374.1, AQS65034.1, ugpC-6, AQS65073.1, AQS65076.1, AQS65077.1, AQS65078.1, AQS65079.1 -> Carbohydrate transport, and Bacterial extracellular solute-binding protein
AQS62773.1, AQS62774.1, AQS62775.1, AQS63346.1, AQS65195.1, AQS63638.1, AQS65196.1, AQS64216.1, AQS64217.1, AQS65270.1, AQS64218.1, AQS64345.1, AQS64346.1, AQS64347.1, AQS64685.1, AQS64686.1, AQS64687.1, AQS64688.1, AQS64690.1, AQS64851.1, AQS64852.1, AQS65347.1, UgpC-6, AQS64899.1, AQS64900.1, AQS64901.1, AQS64902.1, AQS64946.1, AQS64947.1, AQS64948.1, AQS64949.1, AQS64994.1, AQS64995.1, AQS64996.1, AQS64997.1, ugpC-5, AQS65012.1, AQS65013.1, AQS65014.1, AQS65369.1, AQS65015.1, UgpC-8, AQS65033.1, AQS65374.1, AQS65034.1, ugpC-6, AQS65073.1 -> Mixed, incl. Bacterial extracellular solute-binding protein, and ABC-type carbohydrate transporter activity
AQS62773.1, AQS62774.1, AQS62775.1, AQS63346.1, AQS65195.1, AQS63638.1, AQS65196.1, AQS64216.1, AQS64217.1, AQS65270.1, AQS64218.1, AQS64345.1, AQS64346.1, AQS64347.1, AQS64685.1, AQS64686.1, AQS64687.1, AQS64688.1, AQS64690.1, AQS64851.1, AQS64852.1, AQS65347.1, UgpC-6, AQS64899.1, AQS64900.1, AQS64901.1, AQS64902.1, AQS64946.1, AQS64947.1, AQS64948.1, AQS64949.1, AQS64994.1, AQS64995.1, AQS64996.1, AQS64997.1, ugpC-5, AQS65033.1, AQS65374.1, AQS65034.1, ugpC-6, AQS65073.1 -> Mixed, incl. Bacterial extracellular solute-binding protein, and ABC-type carbohydrate transporter activity
AQS62773.1, AQS62774.1, AQS62775.1, AQS63346.1, AQS65195.1, AQS63638.1, AQS65196.1, AQS64216.1, AQS64217.1, AQS65270.1, AQS64218.1, AQS64345.1, AQS64346.1, AQS64347.1, AQS64685.1, AQS64686.1, AQS64687.1, AQS64688.1, AQS64690.1, AQS64851.1, AQS64852.1, AQS65347.1, AQS64994.1, AQS64995.1, AQS64996.1, AQS64997.1, ugpC-5, AQS65033.1, AQS65374.1, AQS65034.1, ugpC-6, AQS65073.1 -> Mixed, incl. glycerol-3-phosphate transmembrane transport, and Bacterial extracellular solute-binding protein
AQS62773.1, AQS62774.1, AQS62775.1, AQS63346.1, AQS65195.1, AQS63638.1, AQS65196.1, AQS64216.1, AQS64217.1, AQS65270.1, AQS64218.1, AQS64345.1, AQS64346.1, AQS64347.1, AQS64851.1, AQS64852.1, AQS65347.1, AQS64994.1, AQS64995.1, AQS64996.1, AQS64997.1, ugpC-5, AQS65033.1, AQS65374.1, AQS65034.1, ugpC-6, AQS65073.1 -> Mixed, incl. glycerol-3-phosphate transmembrane transport, and Bacterial extracellular solute-binding protein
AQS65195.1, AQS63638.1, AQS65196.1, AQS64216.1, AQS64217.1, AQS65270.1, AQS64218.1, AQS64345.1, AQS64346.1, AQS64347.1, AQS64851.1, AQS64852.1, AQS65347.1, AQS65033.1, AQS65374.1, AQS65034.1, ugpC-6, AQS65073.1 -> Mixed, incl. Glycerophosphodiester transmembrane transport, and Bacterial extracellular solute-binding protein
AQS65195.1, AQS63638.1, AQS65196.1, AQS64216.1, AQS64217.1, AQS65270.1, AQS64218.1, AQS64345.1, AQS64346.1, AQS64347.1, AQS64851.1, AQS64852.1, AQS65347.1 -> Mixed, incl. Glycerophosphodiester transmembrane transport, and Bacterial extracellular solute-binding protein
AQS65195.1, AQS63638.1, AQS65196.1, AQS64851.1, AQS64852.1, AQS65347.1 -> Glycerophosphodiester transmembrane transport, and Bacterial extracellular solute-binding protein
AQS65033.1, AQS65374.1, AQS65034.1, ugpC-6, AQS65073.1 -> Mixed, incl. MalK, OB fold domain, and Glycerophosphodiester transmembrane transport
AQS64994.1, AQS64995.1, AQS64996.1, AQS64997.1, ugpC-5 -> Mixed, incl. MarR family, and MalK, OB fold domain
AQS64685.1, AQS64686.1, AQS64687.1, AQS64688.1, AQS64690.1 -> Mixed, incl. ABC-type glycerol-3-phosphate transporter activity, and Pyruvate
UgpC-6, AQS64899.1, AQS64900.1, AQS64901.1, AQS64902.1 -> Mixed, incl. TOBE domain, and TOBE domain
AQS65012.1, AQS65013.1, AQS65014.1, AQS65369.1, AQS65015.1, UgpC-8 -> Mixed, incl. Cys/Met metabolism, pyridoxal phosphate-dependent enzyme, and Bacterial extracellular solute-binding protein
ugpC, UgpE, AQS62854.1, AQS62855.1, ugpB, ugpA, ugpE, ugpC-2, AQS65076.1, AQS65077.1, AQS65078.1, AQS65079.1 -> Mixed, incl. Glycerophosphodiester transmembrane transport, and Bacterial extracellular solute-binding protein
ugpC, UgpE, AQS62854.1, AQS62855.1, AQS65077.1, AQS65078.1, AQS65079.1 -> Mixed, incl. Glycerophosphodiester transmembrane transport, and Bacterial extracellular solute-binding protein
AQS63989.1, AQS63990.1, UgpC-4, AQS63992.1, AQS63993.1, AQS63994.1 -> Mixed, incl. N-acetylglucosamine metabolic process, and Glycerophosphodiester transmembrane transport
AQS62188.1, ugpC-4, AQS62639.1, AQS63322.1, AQS62640.1, UgpC-5 -> Mixed, incl. MalK, OB fold domain, and TOBE domain
der, AQS61600.1, scpB, AQS62438.1, rsmD, AQS62533.1, cmk -> Mixed, incl. Chromosome partition, and rRNA pseudouridine synthesis
AQS65111.1, AQS65112.1, UgpC-10, AQS65114.1, AQS65115.1, AQS65116.1 -> Mixed, incl. Gluconolactonase activity, and Nucleotide-sugar biosynthetic process
